# Cell wall organisation > cellulose > cellulose-hemicellulose network assembly > regulatory protein (KOBITO)

Organism: Ananas comosus
Source: MapMan bin assignment (PLAZA 5.0)

Genes assigned to this bin (2):
- Aco010809
- Aco020428

Identifier: 21.1.2.3
Parent bin: Cell wall organisation > cellulose > cellulose-hemicellulose network assembly
